Spermidine biosynthesis in Mesotoga infera

Class: Amine and polyamine biosynthesis. Proteins placed by automatic annotation (unreviewed entries).

Sub-pathway: spermidine from putrescine
Step 1 of 1: spermidine synthase (EC 2.5.1.16). Genes: speE (MESINF_0221, A0A7Z7PPS1)
  S-adenosyl 3-(methylsulfanyl)propylamine + putrescine = S-methyl-5'-thioadenosine + spermidine + H(+) [RHEA:12721]
